A KEGG organism pathway
Organism: Mesotoga prima (Prokaryotes > Bacteria > Thermotogota > Mesotoga)
The steps and any description are KEGG's general ones. This genome's genes are matched to them by orthology.

[Reactions]
- Ubiquinone + NADH + H+ => Ubiquinol + NAD+. Ubiquinone + NADH + H+ + 4 H+ <=> Ubiquinol + NAD+ + 4 H+ (R11945, EC 7.1.1.2). Catalysed by NADH-quinone oxidoreductase subunit B: Theba_1805; NADH-quinone oxidoreductase subunit C: Theba_1806.

The pathway described above: Oxidative phosphorylation - Mesotoga prima
KEGG pathway mpg00190
Class: Metabolism > Energy metabolism

[Modules complete in this genome]
- F-type ATPase, prokaryotes and chloroplasts (M00157)
